O-Antigen nucleotide sugar biosynthesis - Euzebyella marina
KEGG pathway emar00541
Organism: Euzebyella marina (Prokaryotes > Bacteria > Bacteroidota > Euzebyella)
Genes are placed on KEGG's reference pathway by orthology. The organism may not use every step.
Class: Metabolism > Glycan biosynthesis and metabolism

[UDP-ManNAc3NAcA biosynthesis, UDP-GlcNAc => UDP-ManNAc3NAcA (module M01035, complete in this genome)]
1. UDP-N-acetyl-alpha-D-glucosamine => UDP-N-acetyl-2-amino-2-deoxy-D-glucuronate. UDP-N-acetyl-alpha-D-glucosamine + 2 NAD+ + H2O <=> UDP-N-acetyl-2-amino-2-deoxy-D-glucuronate + 2 NADH + 2 H+ (R00421, EC 1.1.1.136). Catalysed by UDP-N-acetyl-D-glucosamine/UDP-N-acetyl-D-galactosamine dehydrogenase: D1013_14130.
2. UDP-N-acetyl-2-amino-2-deoxy-D-glucuronate => UDP-2-acetamido-2-deoxy-alpha-D-ribo-hex-3-uluronate. UDP-N-acetyl-2-amino-2-deoxy-D-glucuronate + NAD+ <=> UDP-2-acetamido-2-deoxy-alpha-D-ribo-hex-3-uluronate + NADH + H+ (R10140, EC 1.1.1.335). Catalysed by UDP-N-acetyl-2-amino-2-deoxyglucuronate dehydrogenase: D1013_01180; UDP-N-acetyl-2-amino-2-deoxyglucuronate dehydrogenase: D1013_17800.
3. UDP-2-acetamido-2-deoxy-alpha-D-ribo-hex-3-uluronate => UDP-2-acetamido-3-amino-2,3-dideoxy-alpha-D-glucuronate. UDP-2-acetamido-2-deoxy-alpha-D-ribo-hex-3-uluronate + L-Glutamate <=> UDP-2-acetamido-3-amino-2,3-dideoxy-alpha-D-glucuronate + 2-Oxoglutarate (R10141, EC 2.6.1.98). Catalysed by UDP-2-acetamido-2-deoxy-ribo-hexuluronate aminotransferase: D1013_01175, D1013_03620.
4. UDP-2-acetamido-3-amino-2,3-dideoxy-alpha-D-glucuronate => UDP-2,3-diacetamido-2,3-dideoxy-alpha-D-glucuronate. Acetyl-CoA + UDP-2-acetamido-3-amino-2,3-dideoxy-alpha-D-glucuronate <=> CoA + UDP-2,3-diacetamido-2,3-dideoxy-alpha-D-glucuronate (R10100, EC 2.3.1.201). Catalysed by UDP-2-acetamido-3-amino-2,3-dideoxy-glucuronate N-acetyltransferase: D1013_01170.
5. UDP-2,3-diacetamido-2,3-dideoxy-alpha-D-glucuronate <=> UDP-2,3-diacetamido-2,3-dideoxy-alpha-D-mannuronate (R09600, EC 5.1.3.23). Catalysed by UDP-GlcNAc3NAcA epimerase: D1013_01185.

[dTDP-L-Rha biosynthesis, Glc-1P => dTDP-L-Rha (module M00793, complete in this genome)]
1. D-Glucose 1-phosphate => dTDP-glucose. dTTP + D-Glucose 1-phosphate <=> Diphosphate + dTDP-glucose (R02328, EC 2.7.7.24). Catalysed by glucose-1-phosphate thymidylyltransferase: rfbA (D1013_01155).
2. dTDP-glucose => dTDP-4-oxo-6-deoxy-D-glucose. dTDP-glucose <=> dTDP-4-oxo-6-deoxy-D-glucose + H2O (R06513, EC 4.2.1.46). Catalysed by dTDP-glucose 4,6-dehydratase: D1013_14110, rfbB (D1013_01150).
3. dTDP-4-oxo-6-deoxy-D-glucose <=> dTDP-4-dehydro-beta-L-rhamnose (R06514, EC 5.1.3.13). Catalysed by dTDP-4-dehydrorhamnose 3,5-epimerase: rfbC (D1013_01160).
4. dTDP-4-dehydro-beta-L-rhamnose => dTDP-L-rhamnose. dTDP-L-rhamnose + NADP+ <=> dTDP-4-dehydro-beta-L-rhamnose + NADPH + H+ (R02777, EC 1.1.1.133). Catalysed by dTDP-4-dehydrorhamnose reductase: rfbD (D1013_01165).

[UDP-GalNAcA biosynthesis, UDP-GlcNAc => UDP-GalNAcA (module M01036, complete in this genome)]
1. UDP-N-acetyl-alpha-D-glucosamine => UDP-N-acetyl-2-amino-2-deoxy-D-glucuronate. Reaction R00421 (D1013_14130), as in step 1 of module M01035.
2. UDP-N-acetyl-2-amino-2-deoxy-D-glucuronate <=> UDP-N-acetyl-D-galactosaminuronic acid (R08706, EC 5.1.3.45). Catalysed by UDP-N-acetylglucosamine/UDP-N-acetyl-alpha-D-glucosaminouronate 4-epimerase: D1013_14125.
3. From the substrate of step 1: UDP-N-acetyl-alpha-D-glucosamine <=> UDP-N-acetyl-D-galactosamine (R00418, EC 5.1.3.7). Catalysed by UDP-N-acetylglucosamine/UDP-N-acetyl-alpha-D-glucosaminouronate 4-epimerase: D1013_14125.
4. UDP-N-acetyl-D-galactosamine => UDP-N-acetyl-D-galactosaminuronic acid. UDP-N-acetyl-D-galactosamine + 2 NAD+ + H2O <=> UDP-N-acetyl-D-galactosaminuronic acid + 2 NADH + 2 H+ (R06894, EC 1.1.1.-). Catalysed by UDP-N-acetyl-D-glucosamine/UDP-N-acetyl-D-galactosamine dehydrogenase: D1013_14130.

[GDP-L-Fuc biosynthesis, GDP-Man => GDP-L-Fuc (module M01016, complete in this genome)]
1. GDP-mannose => GDP-4-dehydro-6-deoxy-D-mannose. GDP-mannose <=> GDP-4-dehydro-6-deoxy-D-mannose + H2O (R00888, EC 4.2.1.47). Catalysed by GDPmannose 4,6-dehydratase: gmd (D1013_08615).
2. GDP-4-dehydro-6-deoxy-D-mannose => GDP-L-fucose. GDP-L-fucose + NADP+ <=> GDP-4-dehydro-6-deoxy-D-mannose + NADPH + H+ (R05692, EC 1.1.1.271). Catalysed by GDP-L-fucose synthase: D1013_08610.

[Further reactions]
- UDP-glucose => UDP-glucuronate. UDP-glucose + H2O + 2 NAD+ <=> UDP-glucuronate + 2 NADH + 2 H+ (R00286, EC 1.1.1.22). Catalysed by UDPglucose 6-dehydrogenase: D1013_14115.
- D-Mannose 1-phosphate <=> GDP-mannose. GTP + D-Mannose 1-phosphate <=> Diphosphate + GDP-mannose (R00885, EC 2.7.7.13). Catalysed by mannose-1-phosphate guanylyltransferase: D1013_05135.

[Other genes on the map]
- galE (D1013_03625): UDP-glucose 4-epimerase GalE [K01784; EC 5.1.3.2]
- D1013_14120: NAD-dependent epimerase [K08679; EC 5.1.3.6]
- D1013_06580: class I mannose-6-phosphate isomerase [K01809; EC 5.3.1.8]
- glmM (D1013_12635): phosphoglucosamine mutase [K01840; EC 5.4.2.8]

[Modules complete in this genome]
- CMP-KDO biosynthesis, ribulose-5P => CMP-KDO (M00063)
- dTDP-L-Rha biosynthesis, Glc-1P => dTDP-L-Rha (M00793)
- GDP-L-Fuc biosynthesis, GDP-Man => GDP-L-Fuc (M01016)
- UDP-GalNAcA biosynthesis, UDP-GlcNAc => UDP-GalNAcA (M01036)
- UDP-ManNAc3NAcA biosynthesis, UDP-GlcNAc => UDP-ManNAc3NAcA (M01035)
